Phospholipid metabolism in Oryza sativa Indica Group

Class: Lipid metabolism. Proteins placed by automatic annotation (unreviewed entries).

Other members. Genes: OsI_24436 (B8B2H0)
